Secondary metabolism > terpenoids > methylerythritol phosphate (MEP) pathway > 4-hydroxy-3-methylbut-2-enyl diphosphate reductase
Marchantia polymorpha, MapMan bin assignment (MapMan store resource 538)

Identifier: 9.1.2.8
Parent bin: Secondary metabolism > terpenoids > methylerythritol phosphate (MEP) pathway

Genes assigned to this bin (1):
- mapoly0048s0083
